Organism: Nitrosomonas nitrosa. Proteins placed by automatic annotation (unreviewed entries).

Sub-pathway: adenosylcobalamin from cob(II)yrinate a,c-diamide
Step 2 of 7: corrinoid adenosyltransferase (EC 2.5.1.17). Genes: SAMN05421880_1135 (A0A1I4PX15)
  2 cob(II)alamin + reduced [electron-transfer flavoprotein] + 2 ATP = 2 adenosylcob(III)alamin + 2 triphosphate + oxidized [electron-transfer flavoprotein] + 3 H(+) [RHEA:28671]
  2 cob(II)yrinate a,c diamide + reduced [electron-transfer flavoprotein] + 2 ATP = 2 adenosylcob(III)yrinate a,c-diamide + 2 triphosphate + oxidized [electron-transfer flavoprotein] + 3 H(+) [RHEA:11528]

Sub-pathway: precorrin-2 from uroporphyrinogen III
Step 1 of 1: uroporphyrinogen-III C-methyltransferase (EC 2.1.1.107); precorrin-2 dehydrogenase (EC 1.3.1.76); sirohydrochlorin ferrochelatase (EC 4.99.1.4). Genes: cysG (SAMN05421880_101140, A0A1I4L2N9)
  uroporphyrinogen III + 2 S-adenosyl-L-methionine = precorrin-2 + 2 S-adenosyl-L-homocysteine + H(+) [RHEA:32459]
  precorrin-2 + NAD(+) = sirohydrochlorin + NADH + 2 H(+) [RHEA:15613]
  siroheme + 2 H(+) = sirohydrochlorin + Fe(2+) [RHEA:24360]

Pathway: adenosylcobalamin biosynthesis (cofactor biosynthesis) in Nitrosomonas nitrosa.
